Pathway: Diabetic cardiomyopathy - Saimiri boliviensis boliviensis (Bolivian squirrel monkey)
KEGG pathway sbq05415
Organism: Saimiri boliviensis boliviensis (Bolivian squirrel monkey) (Eukaryotes > Animals > Mammals > Primates)
Genes are placed on KEGG's reference pathway by orthology. The organism may not use every step.
Class: Human Diseases > Cardiovascular disease

Diabetic cardiomyopathy has been defined as left ventricular dysfunction that occurs among patients with diabetes mellitus independent of a recognized cause such as coronary artery disease or hypertension. The pathogenesis of diabetic cardiomyopathy broadly involves hyperglycemia, increased circulating fatty acids, and insulin resistance contributing to reactive oxygen species (ROS) generation, mitochondrial dysfunction, impaired calcium metabolism, Renin-Angiotensin System (RAS) activation, and altered substrate metabolism. These effects result in cardiac fibrosis, hypertrophy, cardiomyocyte death, contractile dysfunction, endothelial cell damage and eventually heart failure. In the process of cardiac fibrosis, cardiac fibroblasts are the final effector cell.

[Interactions and regulation (reference wiring, genes placed by orthology)]
* UDP-N-acetyl-alpha-D-glucosamine activates CAMK2G group (CAMK2G, CAMK2D, CAMK2A, CAMK2B, 101041781 [CAMK2]), TNNI3 and PLN.
* UDP-N-acetyl-alpha-D-glucosamine inhibits SP1.
* CAMK2G group activates RYR2.
* SP1 indirectly activates ATP2A3/ATP2A1/ATP2A2.
* PRKCB indirectly activates NFKB1/RELA.
* NFKB1/RELA induces expression of MMP2/MMP9, COL1A2/COL1A1/COL3A1 and TGFB1/TGFB2/TGFB3.
* NFKB1/RELA indirectly activates AGT, REN and CMA1.
* [Protein]-N(epsilon)-(carboxymethyl)lysine/[Protein]-N(epsilon)-(carboxyethyl)lysine/[Protein]-pyrraline indirectly activates NFKB1/RELA.
* [Protein]-N(epsilon)-(carboxymethyl)lysine/[Protein]-N(epsilon)-(carboxyethyl)lysine/[Protein]-pyrraline activates AGER.
* AGER indirectly activates MAPK14 group (MAPK14, MAPK12, MAPK13, MAPK11), the complex of 101052306 [CYBB] + 101045425 [CYBA] + NCF1 + NCF2 + RAC1/RAC2 + NCF4, NFKB1/RELA and MAPK9/MAPK8/MAPK10.
* REN activates Angiotensin I.
* Hydrogen peroxide/Superoxide indirectly activates NFKB1/RELA.
* CMA1 activates Angiotensin II.
* AGTR1 indirectly activates the complex of 101052306 [CYBB] + 101045425 [CYBA] + NCF1 + NCF2 + RAC1/RAC2 + NCF4.
* Fatty acid activates PPARA.
* PPARA induces expression of CPT1B, PDK3/PDK2/PDK4 and CD36.
* INS activates INSR.
* INSR activates IRS1 by phosphorylation.
* IRS1 has lost its interaction with PIK3CB group (PIK3CB, PIK3CA, PIK3CD, PIK3R1, PIK3R2, PIK3R3).
* PIK3CB group has lost its interaction with Phosphatidylinositol-3,4,5-trisphosphate.
* Phosphatidylinositol-3,4,5-trisphosphate activates AKT1/AKT2/AKT3.
* AKT1/AKT2/AKT3 indirectly activates MTOR.
* AKT1/AKT2/AKT3 activates TBC1D4 by phosphorylation.
* AKT1/AKT2/AKT3 has lost its interaction with GSK3B.
* GSK3B inhibits GYS2/GYS1 by phosphorylation.
* GYS2/GYS1 activates Starch.
* PTEN inhibits Phosphatidylinositol-3,4,5-trisphosphate by dephosphorylation.
* N-Acylsphingosine activates PRKCA/PRKCD, PPP2R4, PPP1CB group (PPP1CB, PPP1CA, PPP1CC, 101030626 [PPP1C]), CTSD and PRKCZ.
* PRKCA/PRKCD inhibits IRS1 by phosphorylation.
* PDK3/PDK2/PDK4 inhibits PDHA2/PDHA1/PDHB.
* Hydrogen peroxide activates VDAC1 group (VDAC1, VDAC2, VDAC3, SLC25A31, SLC25A6, SLC25A4, PPIF, 104649961 [VDAC1], 101030497 [SLC25A4S], 101036833 [SLC25A4S], 101037746 [SLC25A4S], 101048239 [SLC25A4S]).
* Hydrogen peroxide/Superoxide indirectly activates PRKCA/PRKCB/PRKCG.
* PRKCA/PRKCB/PRKCG indirectly inhibits NOS3.
* NOS3 activates Nitric oxide.
* UDP-N-acetyl-alpha-D-glucosamine inhibits NOS3.
* PARP1 inhibits GAPDH/101035230 [GAPDH].
* TGFB1/TGFB2/TGFB3 activates TGFBR1/TGFBR2.
* TGFBR1/TGFBR2 activates SMAD2/SMAD3.
* SMAD2/SMAD3 induces expression of TGFB1/TGFB2/TGFB3, COL1A2/COL1A1/COL3A1 and MMP2/MMP9.
* ACE activates Angiotensin II.
* Angiotensin II activates AGTR1.
* AGTR1 indirectly activates PLCB3 group (PLCB3, PLCB4, PLCB1, PLCB2).
* D-Glucose indirectly activates PRKCB.
* PRKCB indirectly activates TGFB1/TGFB2/TGFB3, COL1A2/COL1A1/COL3A1 and MMP2/MMP9.
* Diacylglycerol activates PLCB3 group and PRKCB.
* D-Glucose indirectly inhibits G6PD.
* G6PD has lost its interaction with NADPH.
* GSR has lost its interaction with Glutathione.

[Genes]
* G6PD (101042884): glucose-6-phosphate 1-dehydrogenase [K00036; EC 1.1.1.49, 1.1.1.363]
* 101035230: LOW QUALITY PROTEIN: uncharacterized protein LOC101035230 [K00134; EC 1.2.1.12]
* GAPDH (101039451): glyceraldehyde-3-phosphate dehydrogenase [K00134; EC 1.2.1.12]
* PDHA2 (101046119): pyruvate dehydrogenase E1 component subunit alpha, testis-specific form, mitochondrial isoform X1 [K00161; EC 1.2.4.1]
* PDHA1 (101051150): pyruvate dehydrogenase E1 component subunit alpha, somatic form, mitochondrial [K00161; EC 1.2.4.1]
* PDHB (101028429): pyruvate dehydrogenase E1 component subunit beta, mitochondrial [K00162; EC 1.2.4.1]
* SDHA (101049489): succinate dehydrogenase [ubiquinone] flavoprotein subunit, mitochondrial [K00234; EC 1.3.5.1]
* SDHB (101044303): succinate dehydrogenase [ubiquinone] iron-sulfur subunit, mitochondrial [K00235; EC 1.3.5.1]
* 101051329: succinate dehydrogenase (ubiquinone) cytochrome b560 subunit [K00236]
* SDHC (101052834): succinate dehydrogenase cytochrome b560 subunit, mitochondrial isoform X1 [K00236]
* SDHD (101028994): succinate dehydrogenase [ubiquinone] cytochrome b small subunit, mitochondrial isoform X1 [K00237]
* GSR (101046251): glutathione reductase (NADPH) [K00383; EC 1.8.1.7]
* 101051648: ubiquinol-cytochrome c reductase iron-sulfur subunit [K00411; EC 7.1.1.8]
* CYTB (13228909): cytochrome b [K00412]
* 101028265: ubiquinol-cytochrome c reductase cytochrome c1 subunit [K00413]
* 101044497: cytochrome b-c1 complex subunit 1, mitochondrial [K00414]
* 101027563: cytochrome b-c1 complex subunit 2, mitochondrial [K00415]
* 101048570: ubiquinol-cytochrome c reductase subunit 6 [K00416]
* 101033949: ubiquinol-cytochrome c reductase subunit 7 [K00417]
* 101035084: ubiquinol-cytochrome c reductase subunit 8 [K00418]
* 101046568: ubiquinol-cytochrome c reductase subunit 9 [K00419]
* 101049239: ubiquinol-cytochrome c reductase subunit 9 [K00419]
* 101029246: ubiquinol-cytochrome c reductase subunit 10 [K00420]
* GYS2 (101040983): glycogen [starch] synthase, liver [K00693; EC 2.4.1.11]
* GYS1 (101050509): glycogen [starch] synthase, muscle isoform X1 [K00693; EC 2.4.1.11]
* GFPT2 (101027428): glutamine--fructose-6-phosphate aminotransferase [isomerizing] 2 [K00820; EC 2.6.1.16]
* GFPT1 (101053058): glutamine--fructose-6-phosphate aminotransferase [isomerizing] 1 isoform X2 [K00820; EC 2.6.1.16]
* PDK3 (101038610): pyruvate dehydrogenase kinase, isozyme 3 isoform X1 [K00898; EC 2.7.11.2]
* PDK2 (101048009): pyruvate dehydrogenase kinase, isozyme 2 [K00898; EC 2.7.11.2]
* PDK4 (101049325): pyruvate dehydrogenase kinase, isozyme 4 [K00898; EC 2.7.11.2]
* PIK3CB (101027982): phosphatidylinositol 4,5-bisphosphate 3-kinase catalytic subunit beta isoform isoform X1 [K00922; EC 2.7.1.153]
* PIK3CA (101029768): phosphatidylinositol 4,5-bisphosphate 3-kinase catalytic subunit alpha isoform [K00922; EC 2.7.1.153]
* PIK3CD (101052779): phosphatidylinositol 4,5-bisphosphate 3-kinase catalytic subunit delta isoform isoform X1 [K00922; EC 2.7.1.153]
* PTEN (101039215): phosphatidylinositol 3,4,5-trisphosphate 3-phosphatase and dual-specificity protein phosphatase PTEN [K01110; EC 3.1.3.16, 3.1.3.48, 3.1.3.67]
* ACE (101052117): angiotensin-converting enzyme isoform X1 [K01283; EC 3.4.15.1]
* CMA1 (101040749): chymase [K01329; EC 3.4.21.39]
* CTSD (101033575): cathepsin D [K01379; EC 3.4.23.5]
* REN (101036357): renin [K01380; EC 3.4.23.15]
* MMP2 (101042210): 72 kDa type IV collagenase [K01398; EC 3.4.24.24]
* MMP9 (101036569): matrix metalloproteinase-9 [K01403; EC 3.4.24.35]
* ATP8 (13228915): ATP synthase F0 subunit 8 [K02125]
* ATP6 (13228916): ATP synthase F0 subunit 6 [K02126]
* ATP5F1 (101046852): ATP synthase F(0) complex subunit B1, mitochondrial [K02127]
* ATP5G2 (101034795): ATP synthase F(0) complex subunit C2, mitochondrial [K02128]
* ATP5G3 (101035317): ATP synthase F(0) complex subunit C3, mitochondrial [K02128]
* ATP5G1 (101041657): ATP synthase F(0) complex subunit C1, mitochondrial [K02128]
* ATP5J (101030869): ATP synthase-coupling factor 6, mitochondrial [K02131]
* ATP5A1 (101039546): ATP synthase subunit alpha, mitochondrial [K02132]
* ATP5B (101030792): ATP synthase subunit beta, mitochondrial [K02133; EC 7.1.2.2]
* ATP5D (101033378): ATP synthase subunit delta, mitochondrial [K02134]
* ATP5E (101042605): ATP synthase subunit epsilon, mitochondrial [K02135]
* ATP5C1 (101032905): ATP synthase subunit gamma, mitochondrial isoform X1 [K02136]
* ATP5O (101032192): ATP synthase subunit O, mitochondrial [K02137]
* 101044387: F-type H+-transporting ATPase subunit O [K02137]
* 101046136: F-type H+-transporting ATPase subunit O [K02137]
* 101029354: F-type H+-transporting ATPase subunit d [K02138]
* 101029644: F-type H+-transporting ATPase subunit d [K02138]
* 101039563: F-type H+-transporting ATPase subunit d [K02138]
* ATP5H (101043332): ATP synthase subunit d, mitochondrial [K02138]
* COX1 (13228913): cytochrome c oxidase subunit I [K02256; EC 7.1.1.9]
* COX2 (13228914): cytochrome c oxidase subunit II [K02261]
* COX3 (13228917): cytochrome c oxidase subunit III [K02262]
* 101034432: cytochrome c oxidase subunit 4 [K02263]
* 101039974: cytochrome c oxidase subunit 4 [K02263]
* 101040245: cytochrome c oxidase subunit 5a [K02264]
* 101035543: cytochrome c oxidase subunit 5b [K02265]
* 101035057: cytochrome c oxidase subunit 6a [K02266]
* 104652045: cytochrome c oxidase subunit 6a [K02266]
* 101046056: cytochrome c oxidase subunit 6b [K02267]
* 101048324: cytochrome c oxidase subunit 6b [K02267]
* 101053685: cytochrome c oxidase subunit 6b [K02267]
* 104651513: cytochrome c oxidase subunit 6c [K02268]
* 101031292: cytochrome c oxidase subunit 7a [K02270]
* 101040014: cytochrome c oxidase subunit 7a [K02270]
* 101047978: cytochrome c oxidase subunit 7a [K02270]
* 104653005: cytochrome c oxidase subunit 7a [K02270]
* 101048999: cytochrome c oxidase subunit 7b [K02271]
* 101052499: cytochrome c oxidase subunit 7b [K02271]
* 104650017: cytochrome c oxidase subunit 7c [K02272]
* 101037219: cytochrome c oxidase subunit 8 [K02273]
* 101045622: cytochrome c oxidase subunit 8 [K02273]
* NFKB1 (101035787): nuclear factor NF-kappa-B p105 subunit isoform X1 [K02580]
* PIK3R1 (101032496): phosphatidylinositol 3-kinase regulatory subunit alpha isoform X1 [K02649]
* PIK3R2 (101033359): phosphatidylinositol 3-kinase regulatory subunit beta [K02649]
* PIK3R3 (101050592): phosphatidylinositol 3-kinase regulatory subunit gamma isoform X1 [K02649]
* PRKCA (101046010): protein kinase C alpha type isoform X1 [K02677; EC 2.7.11.13]
* GSK3B (101051107): glycogen synthase kinase-3 beta isoform X2 [K03083; EC 2.7.11.26]
* ND1 (13228911): NADH dehydrogenase subunit 1 [K03878; EC 7.1.1.2]
* ND2 (13228912): NADH dehydrogenase subunit 2 [K03879; EC 7.1.1.2]
* ND3 (13228918): NADH dehydrogenase subunit 3 [K03880; EC 7.1.1.2]
* ND4 (13228910): NADH dehydrogenase subunit 4 [K03881; EC 7.1.1.2]
* ND4L (13228919): NADH dehydrogenase subunit 4L [K03882; EC 7.1.1.2]
* ND5 (13228907): NADH dehydrogenase subunit 5 [K03883; EC 7.1.1.2]
* ND6 (13228908): NADH dehydrogenase subunit 6 [K03884; EC 7.1.1.2]
* NDUFS1 (101037033): NADH-ubiquinone oxidoreductase 75 kDa subunit, mitochondrial [K03934; EC 7.1.1.2]
* NDUFS2 (101049213): NADH dehydrogenase [ubiquinone] iron-sulfur protein 2, mitochondrial [K03935; EC 7.1.1.2]
* NDUFS3 (101031505): NADH dehydrogenase [ubiquinone] iron-sulfur protein 3, mitochondrial [K03936; EC 7.1.1.2]
* NDUFS4 (101039247): NADH dehydrogenase [ubiquinone] iron-sulfur protein 4, mitochondrial [K03937]
* NDUFS5 (101044441): NADH dehydrogenase [ubiquinone] iron-sulfur protein 5 [K03938]
* NDUFS6 (101047065): NADH dehydrogenase [ubiquinone] iron-sulfur protein 6, mitochondrial [K03939]
* NDUFS7 (101027656): NADH dehydrogenase [ubiquinone] iron-sulfur protein 7, mitochondrial isoform X1 [K03940; EC 7.1.1.2]
* NDUFS8 (101027721): NADH dehydrogenase [ubiquinone] iron-sulfur protein 8, mitochondrial [K03941; EC 7.1.1.2]
* NDUFV1 (101047545): NADH dehydrogenase [ubiquinone] flavoprotein 1, mitochondrial [K03942; EC 7.1.1.2]
* NDUFV2 (101044354): NADH dehydrogenase [ubiquinone] flavoprotein 2, mitochondrial [K03943; EC 7.1.1.2]
* NDUFV3 (101035145): NADH dehydrogenase [ubiquinone] flavoprotein 3, mitochondrial isoform X1 [K03944]
* NDUFA1 (101053450): NADH dehydrogenase [ubiquinone] 1 alpha subcomplex subunit 1 [K03945]
* NDUFA2 (101052501): NADH dehydrogenase [ubiquinone] 1 alpha subcomplex subunit 2 isoform X2 [K03946]
* NDUFA3 (101030840): NADH dehydrogenase [ubiquinone] 1 alpha subcomplex subunit 3 [K03947]
* NDUFA4L2 (101031560): NADH dehydrogenase [ubiquinone] 1 alpha subcomplex subunit 4-like 2 [K03948]
* NDUFA4 (101035938): cytochrome c oxidase subunit NDUFA4 [K03948]
* NDUFA5 (101027595): NADH dehydrogenase [ubiquinone] 1 alpha subcomplex subunit 5 [K03949]
* 101035220: NADH dehydrogenase (ubiquinone) 1 alpha subcomplex subunit 5 [K03949]
* 101039979: NADH dehydrogenase (ubiquinone) 1 alpha subcomplex subunit 5 [K03949]
* 104652594: NADH dehydrogenase (ubiquinone) 1 alpha subcomplex subunit 5 [K03949]
* 104653297: NADH dehydrogenase (ubiquinone) 1 alpha subcomplex subunit 5 [K03949]
* NDUFA6 (101051623): NADH dehydrogenase [ubiquinone] 1 alpha subcomplex subunit 6 [K03950]
* NDUFA7 (101038075): NADH dehydrogenase [ubiquinone] 1 alpha subcomplex subunit 7 [K03951]
* NDUFA8 (101035659): NADH dehydrogenase [ubiquinone] 1 alpha subcomplex subunit 8 [K03952]
* NDUFA9 (101028201): NADH dehydrogenase [ubiquinone] 1 alpha subcomplex subunit 9, mitochondrial [K03953]
* NDUFA10 (101028433): NADH dehydrogenase [ubiquinone] 1 alpha subcomplex subunit 10, mitochondrial [K03954]
* 101030516: NADH dehydrogenase (ubiquinone) 1 alpha/beta subcomplex 1, acyl-carrier protein [K03955]
* NDUFAB1 (101035902): acyl carrier protein, mitochondrial [K03955]
* NDUFA11 (101047198): NADH dehydrogenase [ubiquinone] 1 alpha subcomplex subunit 11 [K03956]
* 101039525: NADH dehydrogenase (ubiquinone) 1 beta subcomplex subunit 2 [K03958]
* NDUFB2 (101051290): NADH dehydrogenase [ubiquinone] 1 beta subcomplex subunit 2, mitochondrial isoform X1 [K03958]
* NDUFB3 (101029660): NADH dehydrogenase [ubiquinone] 1 beta subcomplex subunit 3 [K03959]
* NDUFB4 (101048990): NADH dehydrogenase [ubiquinone] 1 beta subcomplex subunit 4 [K03960]
* NDUFB5 (101034513): NADH dehydrogenase [ubiquinone] 1 beta subcomplex subunit 5, mitochondrial [K03961]
* NDUFB6 (101044891): NADH dehydrogenase [ubiquinone] 1 beta subcomplex subunit 6 isoform X2 [K03962]
* NDUFB7 (101033565): NADH dehydrogenase [ubiquinone] 1 beta subcomplex subunit 7 [K03963]
* NDUFB8 (104650487): NADH dehydrogenase [ubiquinone] 1 beta subcomplex subunit 8, mitochondrial isoform X1 [K03964]
* NDUFB9 (101028411): NADH dehydrogenase [ubiquinone] 1 beta subcomplex subunit 9 [K03965]
* NDUFB10 (101034007): NADH dehydrogenase [ubiquinone] 1 beta subcomplex subunit 10 [K03966]
* NDUFC2 (101051211): NADH dehydrogenase [ubiquinone] 1 subunit C2 [K03968]
* AGTR1 (101037991): type-1 angiotensin II receptor [K04166]
* TGFBR2 (101034142): TGF-beta receptor type-2 isoform X2 [K04388; EC 2.7.11.30]
* RAC1 (101042808): ras-related C3 botulinum toxin substrate 1 [K04392]
* MAPK9 (101027742): mitogen-activated protein kinase 9 isoform X4 [K04440; EC 2.7.11.24]
* MAPK8 (101039160): mitogen-activated protein kinase 8 isoform X1 [K04440; EC 2.7.11.24]
* MAPK10 (101048066): mitogen-activated protein kinase 10 isoform X1 [K04440; EC 2.7.11.24]
* MAPK14 (101037444): mitogen-activated protein kinase 14 isoform X1 [K04441; EC 2.7.11.24]
* MAPK12 (101040899): mitogen-activated protein kinase 12 isoform X1 [K04441; EC 2.7.11.24]
* MAPK13 (101044137): mitogen-activated protein kinase 13 [K04441; EC 2.7.11.24]
* MAPK11 (101052690): mitogen-activated protein kinase 11 [K04441; EC 2.7.11.24]
* AKT1 (101034861): RAC-alpha serine/threonine-protein kinase [K04456; EC 2.7.11.1]
* AKT2 (101040766): RAC-beta serine/threonine-protein kinase isoform X1 [K04456; EC 2.7.11.1]
* AKT3 (101045714): RAC-gamma serine/threonine-protein kinase isoform X1 [K04456; EC 2.7.11.1]
* SMAD2 (101040653): mothers against decapentaplegic homolog 2 [K04500]
* CAMK2G (101031635): calcium/calmodulin-dependent protein kinase type II subunit gamma [K04515; EC 2.7.11.17]
* CAMK2D (101038342): calcium/calmodulin-dependent protein kinase type II subunit delta isoform X10 [K04515; EC 2.7.11.17]
* CAMK2A (101041452): calcium/calmodulin-dependent protein kinase type II subunit alpha isoform X1 [K04515; EC 2.7.11.17]
* 101041781: LOW QUALITY PROTEIN: calcium/calmodulin-dependent protein kinase type II delta chain-like [K04515; EC 2.7.11.17]
* CAMK2B (101052251): calcium/calmodulin-dependent protein kinase type II subunit beta [K04515; EC 2.7.11.17]
* INS (101038116): insulin [K04526]
* INSR (101028986): insulin receptor isoform X3 [K04527; EC 2.7.10.1]
* TGFBR1 (101030583): TGF-beta receptor type-1 [K04674; EC 2.7.11.30]
* SP1 (101048381): transcription factor Sp1 [K04684]
* RELA (101035406): transcription factor p65 [K04735]
* RYR2 (101044099): ryanodine receptor 2 [K04962]
* PLN (101053908): cardiac phospholamban [K05852]
* ATP2A3 (101036977): LOW QUALITY PROTEIN: sarcoplasmic/endoplasmic reticulum calcium ATPase 3 [K05853; EC 7.2.2.10]
* ATP2A1 (101049289): sarcoplasmic/endoplasmic reticulum calcium ATPase 1 [K05853; EC 7.2.2.10]
* ATP2A2 (101053869): sarcoplasmic/endoplasmic reticulum calcium ATPase 2 [K05853; EC 7.2.2.10]
* PLCB3 (101029401): 1-phosphatidylinositol 4,5-bisphosphate phosphodiesterase beta-3 [K05858; EC 3.1.4.11]
* PLCB4 (101046851): 1-phosphatidylinositol 4,5-bisphosphate phosphodiesterase beta-4 isoform X3 [K05858; EC 3.1.4.11]
* PLCB1 (101047168): 1-phosphatidylinositol 4,5-bisphosphate phosphodiesterase beta-1 isoform X2 [K05858; EC 3.1.4.11]
* PLCB2 (101052271): 1-phosphatidylinositol 4,5-bisphosphate phosphodiesterase beta-2 isoform X1 [K05858; EC 3.1.4.11]
* VDAC1 (101031406): voltage-dependent anion-selective channel protein 1 [K05862]
* 104649961: LOW QUALITY PROTEIN: voltage-dependent anion-selective channel protein 1-like [K05862]
* 101030497: LOW QUALITY PROTEIN: ADP/ATP translocase 2-like [K05863]
* SLC25A31 (101034520): ADP/ATP translocase 4 [K05863]
* 101036833: ADP/ATP translocase 3 [K05863]
* 101037746: LOW QUALITY PROTEIN: ADP/ATP translocase 3-like [K05863]
* SLC25A6 (101039411): ADP/ATP translocase 3 [K05863]
* SLC25A4 (101043018): LOW QUALITY PROTEIN: ADP/ATP translocase 1 [K05863]
* 101048239: LOW QUALITY PROTEIN: ADP/ATP translocase 3-like [K05863]
* PRKCD (101044546): protein kinase C delta type [K06068; EC 2.7.11.13]
* COL1A2 (101045518): collagen alpha-2(I) chain [K06236]
* COL1A1 (101051510): collagen alpha-1(I) chain isoform X1 [K06236]
* CD36 (101043591): platelet glycoprotein 4 [K06259]
* 101030626: serine/threonine-protein phosphatase PP1-alpha catalytic subunit [K06269; EC 3.1.3.16]
* PPP1CB (101048398): serine/threonine-protein phosphatase PP1-beta catalytic subunit [K06269; EC 3.1.3.16]
* PPP1CA (101048497): serine/threonine-protein phosphatase PP1-alpha catalytic subunit [K06269; EC 3.1.3.16]
* PPP1CC (101050671): serine/threonine-protein phosphatase PP1-gamma catalytic subunit [K06269; EC 3.1.3.16]
* SLC2A4 (101032629): solute carrier family 2, facilitated glucose transporter member 4 [K07191]
* MTOR (101047083): serine/threonine-protein kinase mTOR [K07203; EC 2.7.11.1]
* PPARA (101032215): peroxisome proliferator-activated receptor alpha [K07294]
* SLC2A1 (101049410): solute carrier family 2, facilitated glucose transporter member 1 [K07299]
* RAC2 (101029481): ras-related C3 botulinum toxin substrate 2 [K07860]
* 101045425: cytochrome b-245 light chain [K08009]
* NCF2 (101034817): neutrophil cytosol factor 2 isoform X1 [K08010]
* NCF1 (101054407): LOW QUALITY PROTEIN: neutrophil cytosol factor 1 [K08011]
* NCF4 (101034334): neutrophil cytosol factor 4 [K08012]
* CPT2 (101033529): carnitine O-palmitoyltransferase 2, mitochondrial [K08766; EC 2.3.1.21]
* PPIF (101032370): peptidyl-prolyl cis-trans isomerase F, mitochondrial [K09565; EC 5.2.1.8]
* AGT (101040311): angiotensinogen [K09821]
* 101035051: NADH dehydrogenase (ubiquinone) 1 beta subcomplex subunit 11 [K11351]
* NDUFB11 (101039653): NADH dehydrogenase [ubiquinone] 1 beta subcomplex subunit 11, mitochondrial [K11351]
* NDUFA12 (101044072): NADH dehydrogenase [ubiquinone] 1 alpha subcomplex subunit 12 [K11352]
* NDUFA13 (101047340): NADH dehydrogenase [ubiquinone] 1 alpha subcomplex subunit 13 [K11353]
* TNNI3 (101046410): troponin I, cardiac muscle isoform X1 [K12044]
* NOS3 (101034220): nitric oxide synthase, endothelial isoform X1 [K13242; EC 1.14.13.39]
* TGFB1 (101047980): transforming growth factor beta-1 isoform X2 [K13375]
* TGFB2 (101044624): transforming growth factor beta-2 isoform X2 [K13376]
* TGFB3 (101048819): transforming growth factor beta-3 isoform X1 [K13377]
* VDAC2 (101038914): voltage-dependent anion-selective channel protein 2 [K15040]
* VDAC3 (101045138): voltage-dependent anion-selective channel protein 3 isoform X2 [K15041]
* IRS1 (101035868): insulin receptor substrate 1 [K16172]
* PPP2R4 (101032152): serine/threonine-protein phosphatase 2A activator isoform X1 [K17605]
* TBC1D4 (101027673): TBC1 domain family member 4 [K17902]
* PRKCZ (101039978): protein kinase C zeta type isoform X4 [K18952; EC 2.7.11.13]
* CPT1B (101045068): carnitine O-palmitoyltransferase 1, muscle isoform isoform X1 [K19523; EC 2.3.1.21]
* PRKCB (101039384): protein kinase C beta type isoform X1 [K19662; EC 2.7.11.13]
* PRKCG (101032613): protein kinase C gamma type [K19663; EC 2.7.11.13]
* COL3A1 (101039232): collagen alpha-1(III) chain [K19720]
* AGER (101043104): advanced glycosylation end product-specific receptor isoform X1 [K19722]
* 101052306: cytochrome b-245 heavy chain [K21421; EC 1.-.-.-]
* MPC1 (101032867): mitochondrial pyruvate carrier 1 [K22138]
* MPC1L (101046162): mitochondrial pyruvate carrier 1 [K22138]
* MPC2 (101049895): mitochondrial pyruvate carrier 2 [K22139]
* SMAD3 (101039593): mothers against decapentaplegic homolog 3 isoform X1 [K23605]
* PARP1 (101053011): poly [ADP-ribose] polymerase 1 [K24070; EC 2.4.2.30]
